Organism: Pseudomonas aeruginosa PAO1, genome GCF_000006765.1 (Gammaproteobacteria); 7 of 8 orthologous groups of one pathway present.

- UbiE, Ubiquinone/menaquinone biosynthesis C-methylase UbiE/MenG (COG2226): PA0389 (NP_249080.1, 206 aa), PA0503 (NP_249194.1, 274 aa), PA0547 (NP_249238.1, 333 aa), PA0558 (NP_249249.1, 255 aa), PA0798 (NP_249489.1, 216 aa), PA1088 (NP_249779.1, 253 aa), PA1161 (NP_249852.1, 267 aa), PA2650 (NP_251340.1, 269 aa), PA2679 (NP_251369.1, 250 aa), PA3119 (NP_251809.2, 253 aa), PA3882 (NP_252571.1, 249 aa), PA4075 (NP_252764.1, 278 aa), PA4379 (NP_253069.1, 227 aa), PA4800 (NP_253488.1, 266 aa), PA5063 (NP_253750.1, 256 aa), PA5459 (NP_254146.1, 278 aa)
- CypX, Cytochrome P450 (COG2124; EC 1.14.14.46): PA2475 (NP_251165.1, 444 aa), PA3331 (NP_252021.1, 418 aa), PA3679 (NP_252369.1, 425 aa)
  a C2-C8-saturated long-chain fatty acyl-[ACP] + 2 reduced [flavodoxin] + 3 O2 = 6-carboxyhexanoyl-[ACP] + a fatty aldehyde + 2 oxidized [flavodoxin] + 3 H2O + 3 H(+)
- BioF, 7-keto-8-aminopelargonate synthetase (COG0156; EC 2.3.1.47): PA0501 (NP_249192.1, 401 aa)
  6-carboxyhexanoyl-[ACP] + L-alanine + H(+) = (8S)-8-amino-7-oxononanoate + holo-[ACP] + CO2
- BioA, Adenosylmethionine-8-amino-7-oxononanoate aminotransferase (COG0161; EC 2.6.1.62): PA0132 (NP_248822.1, 448 aa), PA0221 (NP_248912.1, 460 aa), PA0299 (NP_248990.1, 456 aa), PA0420 (NP_249111.1, 467 aa), PA4805 (NP_253493.1, 468 aa), PA5313 (NP_254000.1, 444 aa)
  (8S)-8-amino-7-oxononanoate + S-adenosyl-L-methionine = S-adenosyl-4-methylsulfanyl-2-oxobutanoate + (7R,8S)-7,8-diammoniononanoate
- BioD, Dethiobiotin synthetase (COG0132; EC 6.3.3.3): PA0504 (NP_249195.1, 228 aa)
  (7R,8S)-7,8-diammoniononanoate + CO2 + ATP = (4R,5S)-dethiobiotin + ADP + phosphate + 3 H(+)
- BioB, Biotin synthase (COG0502; EC 2.8.1.6): PA0500 (NP_249191.1, 352 aa)
  (4R,5S)-dethiobiotin + (sulfur carrier)-SH + 2 reduced [2Fe-2S]-[ferredoxin] + 2 S-adenosyl-L-methionine = (sulfur carrier)-H + biotin + 2 5'-deoxyadenosine + 2 L-methionine + 2 oxidized [2Fe-2S]-[ferredoxin]
- BirA2, Biotin-protein ligase (COG0340; EC 6.3.4.15): PA4280 (NP_252970.1, 312 aa)
  biotin + L-lysyl-[protein] + ATP = N(6)-biotinyl-L-lysyl-[protein] + AMP + diphosphate + H(+)
Not found in this genome: BioW (COG1424)

Pathway or system: Biotin biosynthesis.
